A KEGG organism pathway
Organism: Aristaeella hokkaidonensis (Prokaryotes > Bacteria > Clostridia > Aristaeella)
Genes are placed on KEGG's reference pathway by orthology. The organism may not use every step.
Only part of this genome's gene assignments is listed here.

Genes:
* JYE49_02190: DNA-directed RNA polymerase subunit alpha [K03040; EC 2.7.7.6]
* rpoB (JYE49_06240): DNA-directed RNA polymerase subunit beta [K03043; EC 2.7.7.6]
* rpoC (JYE49_06245): DNA-directed RNA polymerase subunit beta' [K03046; EC 2.7.7.6]
* rpoZ (JYE49_05335): DNA-directed RNA polymerase subunit omega [K03060; EC 2.7.7.6]

The pathway described above: RNA polymerase - Aristaeella hokkaidonensis
KEGG pathway ahc03020
Class: Genetic Information Processing > Transcription
